# Protein translocation > nucleus > nucleocytoplasmic transport > cargo receptor activities > transport karyopherin (TNPO3)

Organism: Erigeron canadensis
Source: MapMan bin assignment (PLAZA 5.0)

Genes assigned to this bin (2):
- ECA232G1058
- ECA246G3450

Identifier: 23.5.1.2.15
Parent bin: Protein translocation > nucleus > nucleocytoplasmic transport > cargo receptor activities
